Multi-process regulation > calcium-dependent signalling > calcium sensor (CML)
Elaeis guineensis, MapMan bin assignment (PLAZA 5.0)

Identifier: 27.7.2
Parent bin: Multi-process regulation > calcium-dependent signalling

Genes assigned to this bin (63):
p5.00_sc00001_p0791 p5.00_sc00001_p0887 p5.00_sc00002_p0069 p5.00_sc00003_p0196 p5.00_sc00003_p0348 p5.00_sc00003_p0400 p5.00_sc00004_p0087 p5.00_sc00005_p0303 p5.00_sc00007_p0135 p5.00_sc00007_p0140 p5.00_sc00007_p0178 p5.00_sc00008_p0225 p5.00_sc00015_p0104 p5.00_sc00019_p0001 p5.00_sc00020_p0121 p5.00_sc00026_p0090 p5.00_sc00032_p0084 p5.00_sc00032_p0086 p5.00_sc00032_p0087 p5.00_sc00033_p0049 p5.00_sc00033_p0145 p5.00_sc00035_p0094 p5.00_sc00036_p0100 p5.00_sc00036_p0116 p5.00_sc00054_p0134
p5.00_sc00054_p0135 p5.00_sc00055_p0083 p5.00_sc00058_p0002 p5.00_sc00058_p0004 p5.00_sc00061_p0079 p5.00_sc00061_p0098 p5.00_sc00062_p0052 p5.00_sc00072_p0017 p5.00_sc00075_p0002 p5.00_sc00078_p0045 p5.00_sc00078_p0046 p5.00_sc00080_p0072 p5.00_sc00083_p0066 p5.00_sc00086_p0017 p5.00_sc00086_p0022 p5.00_sc00086_p0046 p5.00_sc00091_p0023 p5.00_sc00091_p0024 p5.00_sc00094_p0049 p5.00_sc00097_p0022 p5.00_sc00101_p0019 p5.00_sc00124_p0016 p5.00_sc00130_p0006 p5.00_sc00149_p0018 p5.00_sc00164_p0015
p5.00_sc00169_p0001 p5.00_sc00189_p0034 p5.00_sc00189_p0042 p5.00_sc00210_p0011 p5.00_sc00210_p0030 p5.00_sc00349_p0004 p5.00_sc00374_p0001 p5.00_sc00605_p0004 p5.00_sc00734_p0001 p5.00_sc01004_p0001 p5.00_sc01188_p0002 p5.00_sc02564_p0001 p5.00_sc30633_p0001
